MapMan bin: Lipid metabolism > lipid degradation > fatty acid degradation > glyoxylate cycle
Species: Helianthus annuus
Database: MapMan bin assignment (PLAZA 5.0)
Identifier: 5.7.3.6
Parent bin: Lipid metabolism > lipid degradation > fatty acid degradation
Child terms with annotated genes: Lipid metabolism > lipid degradation > fatty acid degradation > glyoxylate cycle > citrate synthase (2); Lipid metabolism > lipid degradation > fatty acid degradation > glyoxylate cycle > aconitase (5); Lipid metabolism > lipid degradation > fatty acid degradation > glyoxylate cycle > isocitrate lyase (1); Lipid metabolism > lipid degradation > fatty acid degradation > glyoxylate cycle > malate synthase (1); Lipid metabolism > lipid degradation > fatty acid degradation > glyoxylate cycle > peroxisomal NAD-dependent malate dehydrogenase (2); Lipid metabolism > lipid degradation > fatty acid degradation > glyoxylate cycle > acetate-malate shunt (2)

Lipid metabolism > lipid degradation > fatty acid degradation > glyoxylate cycle > citrate synthase (2):
HanXRQChr12g0367491, HanXRQChr13g0386841

Lipid metabolism > lipid degradation > fatty acid degradation > glyoxylate cycle > aconitase (5):
- HanXRQChr03g0069451
- HanXRQChr04g0127581
- HanXRQChr03g0076471
- HanXRQChr05g0134371
- HanXRQChr04g0127591

Lipid metabolism > lipid degradation > fatty acid degradation > glyoxylate cycle > isocitrate lyase (1):
- HanXRQChr04g0110581

Lipid metabolism > lipid degradation > fatty acid degradation > glyoxylate cycle > malate synthase (1):
- HanXRQChr05g0154041

Lipid metabolism > lipid degradation > fatty acid degradation > glyoxylate cycle > peroxisomal NAD-dependent malate dehydrogenase (2):
HanXRQChr14g0445181, HanXRQChr12g0377171

Lipid metabolism > lipid degradation > fatty acid degradation > glyoxylate cycle > acetate-malate shunt (2):
HanXRQChr11g0353261 HanXRQChr01g0029861
